Tyrosine metabolism - Sphingobium yanoikuyae
KEGG pathway sya00350
Organism: Sphingobium yanoikuyae (Prokaryotes > Bacteria > Alphaproteobacteria > Sphingobium)
Derived from the reference map by orthology, which does not show that the pathway is active here.
Class: Metabolism > Amino acid metabolism

## Tyrosine degradation, tyrosine => homogentisate (module M00044, complete in this genome)
1. L-Tyrosine <=> 3-(4-Hydroxyphenyl)pyruvate. L-Tyrosine + 2-Oxoglutarate <=> 3-(4-Hydroxyphenyl)pyruvate + L-Glutamate (R00734, EC 2.6.1.1, 2.6.1.57, 2.6.1.9). Catalysed by aspartate aminotransferase: A6768_25690; histidinol-phosphate aminotransferase: A6768_02270, A6768_15320, A6768_15325, A6768_15770, A6768_19950; aromatic-amino-acid transaminase: A6768_22400.
2. 3-(4-Hydroxyphenyl)pyruvate => Homogentisate. 3-(4-Hydroxyphenyl)pyruvate + Oxygen <=> Homogentisate + CO2 (R02521, EC 1.13.11.27). Catalysed by 4-hydroxyphenylpyruvate dioxygenase: hppD (A6768_22405).
3. Homogentisate => 4-Maleylacetoacetate. Homogentisate + Oxygen <=> 4-Maleylacetoacetate (R02519, EC 1.13.11.5). Catalysed by homogentisate 1,2-dioxygenase: A6768_22410.
4. 4-Maleylacetoacetate <=> 4-Fumarylacetoacetate (R03181, EC 5.2.1.2). Catalysed by maleylacetoacetate isomerase: maiA (A6768_22420).
5. 4-Fumarylacetoacetate => Acetoacetate + Fumarate. Acetoacetate + Fumarate <=> 4-Fumarylacetoacetate + H2O (R01364, EC 3.7.1.2). Catalysed by fumarylacetoacetase: fahA (A6768_22415); fumarylacetoacetate (FAA) hydrolase: A6768_07010.

## Further reactions
2-Hydroxy-5-carboxymethylmuconate semialdehyde <=> 5-Carboxymethyl-2-hydroxymuconate. 2-Hydroxy-5-carboxymethylmuconate semialdehyde + NAD+ + H2O <=> 5-Carboxymethyl-2-hydroxymuconate + NADH + H+ (R04418, EC 1.1.1.312). Catalysed by 2-hydroxy-4-carboxymuconate semialdehyde hemiacetal dehydrogenase: A6768_17470.
3,4-Dihydroxyphenylacetaldehyde => 3,4-Dihydroxyphenylacetate. 3,4-Dihydroxyphenylacetaldehyde + NAD+ + H2O <=> 3,4-Dihydroxyphenylacetate + NADH + H+ (R03300, EC 1.2.1.39). Catalysed by phenylacetaldehyde dehydrogenase: A6768_11835.
4-Hydroxyphenylacetaldehyde <=> 4-Hydroxyphenylacetate. 4-Hydroxyphenylacetaldehyde + NAD+ + H2O <=> 4-Hydroxyphenylacetate + NADH + H+ (R02695, EC 1.2.1.39). Catalysed by phenylacetaldehyde dehydrogenase: A6768_11835.
3-Fumarylpyruvate => Pyruvate + Fumarate. 3-Fumarylpyruvate + H2O <=> Fumarate + Pyruvate (R01085, EC 3.7.1.20). Catalysed by fumarylpyruvate hydrolase: A6768_10675.
4-Hydroxyphenylacetaldehyde => 4-Hydroxyphenylethanol. 4-Hydroxyphenylethanol + NAD+ <=> 4-Hydroxyphenylacetaldehyde + NADH + H+ (R04304, EC 1.1.1.90). Catalysed by aryl-alcohol dehydrogenase: A6768_11850.
2-Hydroxy-5-carboxymethylmuconate semialdehyde <=> 5-Carboxymethyl-2-hydroxymuconate. 2-Hydroxy-5-carboxymethylmuconate semialdehyde + NADP+ + H2O <=> 5-Carboxymethyl-2-hydroxymuconate + NADPH + H+ (R04419, EC 1.1.1.312). Catalysed by 2-hydroxy-4-carboxymuconate semialdehyde hemiacetal dehydrogenase: A6768_17470.
Succinate semialdehyde => Succinate. Succinate semialdehyde + NAD+ + H2O <=> Succinate + NADH + H+ (R00713, EC 1.2.1.16). Catalysed by succinate-semialdehyde dehydrogenase / glutarate-semialdehyde dehydrogenase: A6768_08110, A6768_13445, gabD (A6768_20645).
Succinate semialdehyde => Succinate. Succinate semialdehyde + NADP+ + H2O <=> Succinate + NADPH + H+ (R00714, EC 1.2.1.16, 1.2.1.79). Catalysed by succinate-semialdehyde dehydrogenase / glutarate-semialdehyde dehydrogenase: A6768_08110, A6768_13445, gabD.
3,4-Dihydroxyphenylethyleneglycol <=> 3,4-Dihydroxymandelaldehyde. 3,4-Dihydroxyphenylethyleneglycol + NAD+ <=> 3,4-Dihydroxymandelaldehyde + NADH + H+ (R04880, EC 1.1.1.1). Catalysed by S-(hydroxymethyl)glutathione dehydrogenase / alcohol dehydrogenase: A6768_05580, A6768_08290; alcohol dehydrogenase, propanol-preferring: A6768_17370.

## Modules complete in this genome
Tyrosine degradation, tyrosine => homogentisate (M00044)
